L-proline biosynthesis in Burkholderia gladioli BSR3

Class: Amino-acid biosynthesis. Proteins placed by automatic annotation (unreviewed entries).

Sub-pathway: L-glutamate 5-semialdehyde from L-glutamate
Step 1 of 2: glutamate 5-kinase (EC 2.7.2.11). Genes: proB (bgla_1g05230, F2L7L1)
  L-glutamate + ATP = L-glutamyl 5-phosphate + ADP [RHEA:14877]
Step 2 of 2: glutamate-5-semialdehyde dehydrogenase (EC 1.2.1.41). Genes: proA (bgla_1g05860, F2L960)
  L-glutamate 5-semialdehyde + phosphate + NADP(+) = L-glutamyl 5-phosphate + NADPH + H(+) [RHEA:19541]

Sub-pathway: L-proline from L-glutamate 5-semialdehyde
Step 1 of 1: pyrroline-5-carboxylate reductase (EC 1.5.1.2). Genes: proC (bgla_1g06540, F2L971)
  L-proline + NADP(+) = (S)-1-pyrroline-5-carboxylate + NADPH + 2 H(+) [RHEA:14109]
  L-proline + NAD(+) = (S)-1-pyrroline-5-carboxylate + NADH + 2 H(+) [RHEA:14105]
